Sphingolipid metabolism in Steinernema glaseri

Class: Lipid metabolism. Proteins placed by automatic annotation (unreviewed entries).

Member. Genes: A0A1I7XZY5
  UDP-alpha-D-xylose + an N-acylsphing-4-enine = a beta-D-xylosyl-(1<->1')-N-acylsphing-4-enine + UDP + H(+) [RHEA:70243]
  N-(9Z-octadecenoyl)-sphing-4-enine + UDP-alpha-D-xylose = beta-D-xylosyl-(1<->1')-N-(9Z-octadecenoyl)-sphing-4-enine + UDP + H(+) [RHEA:70247]
Member. Genes: A0A1I8AVW7
  N-(9Z-octadecenoyl)-sphing-4-enine + UDP-alpha-D-xylose = beta-D-xylosyl-(1<->1')-N-(9Z-octadecenoyl)-sphing-4-enine + UDP + H(+) [RHEA:70247]
  UDP-alpha-D-xylose + an N-acylsphing-4-enine = a beta-D-xylosyl-(1<->1')-N-acylsphing-4-enine + UDP + H(+) [RHEA:70243]
Other members. Genes: A0A1I7YLA1, A0A1I7Z6Y5, A0A1I8A1F6
